Photosynthesis > photophosphorylation > ATP synthase complex > assembly
Salvia bowleyana, MapMan bin assignment (PLAZA 5.0)

Identifier: 1.1.9.3
Parent bin: Photosynthesis > photophosphorylation > ATP synthase complex
Child terms with annotated genes: Photosynthesis > photophosphorylation > ATP synthase complex > assembly > assembly factor (BFA1) (3); Photosynthesis > photophosphorylation > ATP synthase complex > assembly > assembly factor (BFA3) (1)

Photosynthesis > photophosphorylation > ATP synthase complex > assembly > assembly factor (BFA1) (3):
- SalBow1G0723
- SalBow1G7870
- SalBow1G5727

Photosynthesis > photophosphorylation > ATP synthase complex > assembly > assembly factor (BFA3) (1):
SalBow6G5125
